Organism: Parabacteroides sp. D13
Category: Metabolite Pathway / Metabolic
Propagated by homology from SMP0290488

Summary
The benzoate catabolism pathway is a key metabolic pathway that allows bacteria to utilize benzoate as a carbon source and involves the conversion of benzoate into intermediates that can enter the citric acid cycle. The benABCD operon responsible contains 4 genes benA, benB, benC, benD. The operon is activated by the benM gene which encodes for a transcriptional regulator and is outside of this operon. This operon is activated in the presence of benzoate, which binds to the transcriptional regulator, enhancing its ability to bind the promoter and facilitate RNA polymerase recruitment, thus initiating transcription. benA encodes benzoate 1,2-dioxygenase alpha subunit, which is part of the enzyme complex that catalyzes the initial dioxygenation of benzoate to form catechol which enters the catechil ortho-cleavage pathway and eventually feeds the TCA cycle. benB encodes benzoate 1,2-dioxygenase beta subunit, which works in conjunction with BenA to catalyze the same reaction. benC encodes a reductase that reduces NAD to NADH which is required in the BenAB complex for the dioxygenation reaction to form dihydrodiol. benD encodes cis-1,2-dihydroxycyclohexa-3,5-diene-1-carboxylate dehydrogenase, which converts the intermediate product (dihydrodiol) into catechol. Additionally, the operon is influenced by benK and benP which are also outside of the operon and encode for membrane transporters involved in the uptake of benzoate into the cell.

Proteins
DNA-directed RNA polymerase subunit alpha; Glutamate decarboxylase; Reductase; 3-oxoacyl-[acyl-carrier-protein] reductase; RpoA

Genes in the diagram
benA, benB, benC, benD

Compounds and other labels in the diagram
Benzoic acid; Carbon dioxide; Carboxylate; Catechol; cis,cis-Muconic acid; Hydrogen Ion; NAD; NADH; Oxidized ferredoxin; Oxygen; Promoter; Protein; Reduced ferredoxin

Pathway: Benzoate Catabolism Pathway (benABCD Operon Activation) (SMP0536373)